Path2Models BMID000000141823: Reactions with no subsystem
Organism: Uncinocarpus reesii (strain UAMH 1704)
24 reactions and 39 genes.

- H(+) + thioredoxin + trioxidosulfanidosulfate(1-) + O-acetyl-L-serine zwitterion ⇌ thioredoxin disulfide + acetate + L-cysteine zwitterion + HSO(3)(-) in the intracellular. O3-acetyl-L-serine:thiosulfate 2-amino-2-carboxyethyltransferase (reducing, L-cysteine-forming) (EC 2.5.1.47, 2.5.1.49, 4.2.99.8), encoded by UREG_01551 or UREG_03980 or UREG_04082.
- citrate ⇌ acetate + oxaloacetate in the intracellular. citrate oxaloacetate-lyase (forming acetate from the pro-S carboxymethyl group of citrate) (EC 4.1.3.6), encoded by UREG_03582 or UREG_04090 or UREG_04629 or UREG_04630.
- H(+) + succinate(2-) + cystathionine ⇌ L-cysteine zwitterion + O-succinyl-L-homoserinate(1-) in the intracellular. R02508 (EC 2.5.1.48), encoded by UREG_02299 or UREG_06985.
- CoA + ATP + 3-hydroxypropanoate ⇌ 3-hydroxypropanoyl-CoA(4-) + ADP + phosphate in the intracellular. R03157 (EC 3.1.2.4, 6.2.1.-), encoded by UREG_05014.
- 2 H2O + formaldehyde ⇌ methanol + hydrogen peroxide in the intracellular. methanol:hydrogen-peroxide oxidoreductase (EC 1.11.1.21, 1.11.1.6, 1.11.1.7), encoded by UREG_01586 or UREG_03559 or UREG_04833.
- H2O + cystathionine ⇌ homocysteine zwitterion + NH4(+) + pyruvate in the intracellular. Cystathionine L-homocysteine-lyase (deaminating) (EC 4.4.1.8), encoded by UREG_02666.
- pyruvate + 2-Hydroxyethyl-ThPP ⇌ H(+) + 2-acetyllactate + Thiamine diphosphate in the intracellular. 2-Acetolactate pyruvate-lyase (carboxylating) (EC 2.2.1.6), encoded by UREG_06791 or UREG_07363.
- CoA + pyruvate + NAD(+) ⇌ NADH(2-) + CO(2) + acetyl-CoA(4-) in the intracellular. pyruvate:NAD+ 2-oxidoreductase (CoA-acetylating) (EC 1.2.1.-, 1.2.1.51, 1.2.4.1, 1.8.1.4, 2.3.1.12), encoded by UREG_02548 or UREG_03263 or UREG_06178 or UREG_06263.
- acetyl-CoA(4-) + Carboxybiotin-carboxyl-carrier protein ⇌ malonyl-CoA(5-) + Holo-[carboxylase] in the intracellular. Acetyl-CoA:carbon-dioxide ligase (ADP-forming) (EC 6.4.1.2), encoded by UREG_00789.
- ATP + bicarbonate + Holo-[carboxylase] ⇌ Carboxybiotin-carboxyl-carrier protein + ADP + phosphate in the intracellular. biotin-carboxyl-carrier-protein:carbon-dioxide ligase (ADP-forming) (EC 6.3.4.14), encoded by UREG_00789.
- H(+) + 3-methyl-2-oxobutanoate + Enzyme N6-(lipoyl)lysine ⇌ CO(2) + [Dihydrolipoyllysine-residue (2-methylpropanoyl)transferase] S-(2-methylpropanoyl)dihydrolipoyllysine in the intracellular. 3-methyl-2-oxobutanoate:[dihydrolipoyllysine-residue (2-methylpropanoyl)transferase] lipoyllysine 2-oxidoreductase (decarboxylating, acceptor-2-methylpropanoylating) (EC 1.2.4.4), encoded by UREG_01109 or UREG_01280.
- H(+) + (S)-3-methyl-2-oxovalerate + Enzyme N6-(lipoyl)lysine ⇌ CO(2) + [Dihydrolipoyllysine-residue (2-methylpropanoyl)transferase] S-(2-methylbutanoyl)dihydrolipoyllysine in the intracellular. (S)-3-Methyl-2-oxopentanoate:[dihydrolipoyllysine-residue (2-methylpropanoyl)transferase] lipoyllysine 2-oxidoreductase (decarboxylating, acceptor-2-methylpropanoylating) (EC 1.2.4.4), encoded by UREG_01109 or UREG_01280.
- H(+) + 4-methyl-2-oxopentanoate + Enzyme N6-(lipoyl)lysine ⇌ CO(2) + [Dihydrolipoyllysine-residue (2-methylpropanoyl)transferase] S-(3-methylbutanoyl)dihydrolipoyllysine in the intracellular. 4-methyl-2-oxopentanoate:[dihydrolipoyllysine-residue (2-methylpropanoyl)transferase] lipoyllysine 2-oxidoreductase (decarboxylating, acceptor-2-methylpropanoylating) (EC 1.2.4.4), encoded by UREG_01109 or UREG_01280.
- CoA + 2-oxoglutarate + NAD(+) ⇌ NADH(2-) + CO(2) + succinyl-CoA(5-) in the intracellular. 2-Oxoglutarate dehydrogenase complex (EC 1.2.1.52, 1.2.4.2, 1.8.1.4, 2.3.1.61), encoded by UREG_05316 or UREG_06178 or UREG_06994.
- 2 H(+) + 2-oxoglutarate + Enzyme N6-(lipoyl)lysine ⇌ CO(2) + [Dihydrolipoyllysine-residue succinyltransferase] S-succinyldihydrolipoyllysine in the intracellular. 2-oxoglutarate:[dihydrolipoyllysine-residue succinyltransferase]-lipoyllysine 2-oxidoreductase (decarboxylating, acceptor-succinylating) (EC 1.2.4.2), encoded by UREG_05316 or UREG_06178 or UREG_06994.
- H(+) + oxalo-glutarate ⇌ CO(2) + 2-oxoadipate(2-) in the intracellular. (1R,2S)-1-hydroxybutane-1,2,4-tricarboxylate:NAD+ oxidoreductase (decarboxylating) (EC 1.1.1.87), encoded by UREG_02316.
- NAD(+) + (2R,3S)-3-isopropylmalate(2-) ⇌ NADH(2-) + CO(2) + 4-methyl-2-oxopentanoate in the intracellular. RXN-13158.c (EC 1.1.1.85), encoded by UREG_02552 or UREG_02851.
- H2O + prop-2-ynal + NAD(+) ⇌ 2 H(+) + NADH(2-) + propynoate in the intracellular. 2-Propyn-1-al:NAD+ oxidoreductase (EC 1.2.1.3), encoded by UREG_04597 or UREG_04722.
- H(+) + NADH(2-) + oxalo-glutarate ⇌ NAD(+) + (1R,2S)-homoisocitrate in the intracellular. (1R,2S)-1-hydroxybutane-1,2,4-tricarboxylate:NAD+ oxidoreductase (decarboxylating) (EC 1.1.1.155, 1.1.1.87), encoded by UREG_02316.
- 3 H(+) + 2 NADH(2-) + L-histidine zwitterion ⇌ L-histidinol(1+) + H2O + 2 NAD(+) in the intracellular. L-Histidinol:NAD+ oxidoreductase (EC 1.1.1.23), encoded by UREG_07141.
- isocitrate(3-) ⇌ citrate in the intracellular. citrate hydroxymutase (EC 4.2.1.3), encoded by UREG_01948 or UREG_05439.
- H(+) + 2 Farnesyl diphosphate + NADPH ⇌ 2 diphosphate(3-) + squalene + NADP(+) in the intracellular. squalene synthase (EC 2.5.1.21), encoded by UREG_02386 or UREG_04164.
- AH2 + fumarate(2-) ⇌ succinate(2-) + an oxidized electron acceptor in the intracellular. succinate:acceptor oxidoreductase (EC 1.3.99.1), encoded by UREG_01411 or UREG_03828 or UREG_03831 or UREG_04544.
- glycine + L-tyrosine zwitterion + L-aspartate(1-) + L-lysinium(1+) + L-threonine zwitterion + L-isoleucine zwitterion + L-leucine zwitterion + L-valine zwitterion + L-argininium(1+) + L-asparagine zwitterion + glutamate(1-) + L-glutamine zwitterion + L-proline + L-histidine zwitterion + L-alanine zwitterion + L-serine + L-cysteine zwitterion + L-methionine zwitterion + L-phenylalanine + L-tryptophan zwitterion + AMP + GMP(3-) + CMP + UMP(2-) + dAMP + dGMP(2-) + dCMP(2-) + dTMP + glycogen + ATP → ADP + phosphate + biomass in the biomass. BIOMASS_REACTION, no gene assigned.